# RNA processing > organelle machinery > ribonuclease activities > endoribonuclease (RNC3/4)

Organism: Malus domestica
Source: MapMan bin assignment (PLAZA 5.0)

Genes assigned to this bin (1):
- MD09G1194100

Identifier: 16.11.1.8
Parent bin: RNA processing > organelle machinery > ribonuclease activities
